A KEGG organism pathway
Organism: Umezawaea sp. Da 62-37 (Prokaryotes > Bacteria > Actinomycetota > Umezawaea)
Derived from the reference map by orthology, which does not show that the pathway is active here.

Genes:
rnc (RM788_17060): ribonuclease III [K03685; EC 3.1.26.3]
orn (RM788_32050): oligoribonuclease [K13288; EC 3.1.-.-]
RM788_16335: RIO1 family regulatory kinase/ATPase [K07178; EC 2.7.11.1]

Name of this pathway: Ribosome biogenesis in eukaryotes - Umezawaea sp. Da 62-37
KEGG pathway ume03008
Class: Genetic Information Processing > Translation

Ribosomes are the cellular factories responsible for making proteins. In eukaryotes, ribosome biogenesis involves the production and correct assembly of four rRNAs and about 80 ribosomal proteins. It requires hundreds of factors not present in the mature particle. In the absence of these proteins, ribosome biogenesis is stalled and cell growth is terminated even under optimal growth conditions. The primary pre-rRNA transcript is assembled into the 90S pre-ribosome, which contains both 40S and 60S assembly factors. Within this complex, the pre-rRNA is cleaved. pre-60S ribosomes are subjected to several sequential processing steps in the nucleoplasm involving numerous assembly intermediates before it is exported to the cytoplasm and matured into the 60S ribosomal subunit. The pre-40S ribosome is matured to the small ribosomal subunit in the cytoplasm by cleavage.
